Organism: Pseudomonas kielensis. Proteins placed by automatic annotation (unreviewed entries).

Sub-pathway: heme O from protoheme
Step 1 of 1: heme o synthase (EC 2.5.1.141). Genes: cyoE (H7995_11360, A0A7X1GDC9), cyoE (H7995_18310, A0A7X1KYP6)
  heme b + (2E,6E)-farnesyl diphosphate + H2O = Fe(II)-heme o + diphosphate [RHEA:28070]

Pathway: heme O biosynthesis (porphyrin-containing compound metabolism) in Pseudomonas kielensis.
